A KEGG organism pathway
Organism: Komagataeibacter rhaeticus (Prokaryotes > Bacteria > Alphaproteobacteria > Komagataeibacter)
The steps and any description are KEGG's general ones. This genome's genes are matched to them by orthology.

## Genes
rpsA (GWK63_11415): 30S ribosomal protein S1 [K02945]
rpsB (GWK63_08730): 30S ribosomal protein S2 [K02967]
rpsC (GWK63_11175): 30S ribosomal protein S3 [K02982]
rpsD (GWK63_03340): 30S ribosomal protein S4 [K02986]
rpsE (GWK63_11120): 30S ribosomal protein S5 [K02988]
rpsF (GWK63_10875): 30S ribosomal protein S6 [K02990]
rpsG (GWK63_11220): 30S ribosomal protein S7 [K02992]
rpsH (GWK63_11135): 30S ribosomal protein S8 [K02994]
rpsI (GWK63_01505): 30S ribosomal protein S9 [K02996]
rpsJ (GWK63_11210): 30S ribosomal protein S10 [K02946]
rpsK (GWK63_11090): 30S ribosomal protein S11 [K02948]
GWK63_11225: 30S ribosomal protein S12 [K02950]
rpsM (GWK63_11095): 30S ribosomal protein S13 [K02952]
rpsN (GWK63_11140): 30S ribosomal protein S14 [K02954]
rpsO (GWK63_00670): 30S ribosomal protein S15 [K02956]
rpsP (GWK63_10515): 30S ribosomal protein S16 [K02959]
rpsQ (GWK63_11160): 30S ribosomal protein S17 [K02961]
rpsR (GWK63_10870): 30S ribosomal protein S18 [K02963]
rpsS (GWK63_11185): 30S ribosomal protein S19 [K02965]
rpsT (GWK63_05095): 30S ribosomal protein S20 [K02968]
rpsU (GWK63_10460): 30S ribosomal protein S21 [K02970]
rplA (GWK63_11250): 50S ribosomal protein L1 [K02863]
rplB (GWK63_11190): 50S ribosomal protein L2 [K02886]
rplC (GWK63_11205): 50S ribosomal protein L3 [K02906]
rplD (GWK63_11200): 50S ribosomal protein L4 [K02926]
rplE (GWK63_11145): 50S ribosomal protein L5 [K02931]
rplF (GWK63_11130): 50S ribosomal protein L6 [K02933]
rplL (GWK63_11240): 50S ribosomal protein L7/L12 [K02935]
rplI (GWK63_10865): 50S ribosomal protein L9 [K02939]
rplJ (GWK63_11245): 50S ribosomal protein L10 [K02864]
rplK (GWK63_11255): 50S ribosomal protein L11 [K02867]
rplM (GWK63_01500): 50S ribosomal protein L13 [K02871]
rplN (GWK63_11155): 50S ribosomal protein L14 [K02874]
GWK63_11110: 50S ribosomal protein L15 [K02876]
rplP (GWK63_11170): 50S ribosomal protein L16 [K02878]
rplQ (GWK63_11080): 50S ribosomal protein L17 [K02879]
rplR (GWK63_11125): 50S ribosomal protein L18 [K02881]
rplS (GWK63_10500): 50S ribosomal protein L19 [K02884]
rplT (GWK63_08930): 50S ribosomal protein L20 [K02887]
rplU (GWK63_09855): 50S ribosomal protein L21 [K02888]
rplV (GWK63_11180): 50S ribosomal protein L22 [K02890]
GWK63_11195: 50S ribosomal protein L23 [K02892]
rplX (GWK63_11150): 50S ribosomal protein L24 [K02895]
GWK63_01810: 50S ribosomal protein L25/general stress protein Ctc [K02897]
rpmA (GWK63_09860): 50S ribosomal protein L27 [K02899]
rpmB (GWK63_10385): 50S ribosomal protein L28 [K02902]
rpmC (GWK63_11165): 50S ribosomal protein L29 [K02904]
rpmD (GWK63_11115): 50S ribosomal protein L30 [K02907]
rpmE (GWK63_04230): 50S ribosomal protein L31 [K02909]
rpmF (GWK63_10440): 50S ribosomal protein L32 [K02911]
rpmG (GWK63_08605): 50S ribosomal protein L33 [K02913]
rpmH (GWK63_03590): 50S ribosomal protein L34 [K02914]
rpmI (GWK63_08935): 50S ribosomal protein L35 [K02916]
rpmJ (GWK63_01370): 50S ribosomal protein L36 [K02919]
GWK63_12060: 16S ribosomal RNA [K01977]
GWK63_12045: 23S ribosomal RNA [K01980]

Name of this pathway: Ribosome - Komagataeibacter rhaeticus
KEGG pathway kre03010
Class: Genetic Information Processing > Translation
